# Glycerolipid metabolism - Pseudomonas serboccidentalis
KEGG pathway plis00561
Organism: Pseudomonas serboccidentalis (Prokaryotes > Bacteria > other Gammaproteobacteria > Pseudomonas)
Genes are placed on KEGG's reference pathway by orthology. The organism may not use every step.
Only part of this genome's gene assignments is listed here.
Class: Metabolism > Lipid metabolism

Reactions:
  sn-Glycerol 3-phosphate => 1-Acyl-sn-glycerol 3-phosphate. sn-Glycerol 3-phosphate + Acyl-CoA <=> 1-Acyl-sn-glycerol 3-phosphate + CoA (R00851, EC 2.3.1.15). Catalysed by glycerol-3-phosphate O-acyltransferase: plsB (NN484_02005).
  Glycerol => sn-Glycerol 3-phosphate. ATP + Glycerol <=> ADP + sn-Glycerol 3-phosphate (R00847, EC 2.7.1.30). Catalysed by glycerol kinase: glpK (NN484_15680).
  Acyl phosphate + sn-Glycerol 3-phosphate => 1-Acyl-sn-glycerol 3-phosphate. Acyl phosphate + sn-Glycerol 3-phosphate <=> 1-Acyl-sn-glycerol 3-phosphate + Orthophosphate (R12241, EC 2.3.1.275). Catalysed by acyl phosphate:glycerol-3-phosphate acyltransferase: plsY (NN484_04060).
  Acyl-[acyl-carrier protein] => Acyl phosphate. Acyl-[acyl-carrier protein] + Orthophosphate <=> Acyl phosphate + Acyl-carrier protein (R12240, EC 2.3.1.274). Catalysed by phosphate acyltransferase: plsX (NN484_17090).
